AGORA2 Lachnospiraceae nov ERR2221111: Alanine and aspartate metabolism
Organism: Lachnospiraceae nov ERR2221111
8 reactions and 13 genes.
Reactions are grouped by the subsystem they have in other AGORA2 strains.

reaction | equation | compartment | EC | gene rule | PMID
Alanine Racemase | L-alanine ⇌ D-alanine | cytoplasm | 5.1.1.1 | ERR2221111.contigs.RAST.CDS.5350 or ERR2221111.contigs.RAST.CDS.3308 or ERR2221111.contigs.RAST.CDS.4419 | -
D-alanine--D-alanine ligase (EC 6.3.2.4) | 2 D-alanine + ATP → ADP + D-Alanyl-D-alanine + proton + hydrogenphosphate | cytoplasm | 6.3.2.4 | - | -
Argininosuccinate Synthase | L-aspartate + ATP + L-citrulline → AMP + N(omega)-(L-Arginino)succinate + proton + Diphosphate | cytoplasm | 6.3.4.5 | ERR2221111.contigs.RAST.CDS.1835 | -
Argininosuccinate Lyase | N(omega)-(L-Arginino)succinate ⇌ L-arginine + Fumarate | cytoplasm | 4.3.2.1 | ERR2221111.contigs.RAST.CDS.1844 | -
Asparagine Synthase (Glutamine-Hydrolysing) | L-aspartate + ATP + L-glutamine + Water → AMP + L-asparagine + L-glutamate + proton + Diphosphate | cytoplasm | 6.3.5.4 | ERR2221111.contigs.RAST.CDS.5053 | -
Aspartate Transaminase | 2-Oxoglutarate + L-aspartate ⇌ L-glutamate + Oxaloacetate | cytoplasm | 2.6.1.1 | ERR2221111.contigs.RAST.CDS.5077 or ERR2221111.contigs.RAST.CDS.3650 or ERR2221111.contigs.RAST.CDS.5012 or ERR2221111.contigs.RAST.CDS.644 or ERR2221111.contigs.RAST.CDS.3822 | -
asparagine synthetase | L-aspartate + ATP + Ammonium → AMP + L-asparagine + proton + Diphosphate | cytoplasm | 6.3.1.1 | ERR2221111.contigs.RAST.CDS.2625 | -
L-aspartase | L-aspartate → Fumarate + Ammonium | cytoplasm | 4.3.1.1 | ERR2221111.contigs.RAST.CDS.303 | -

Genes: ERR2221111.contigs.RAST.CDS.5350, ERR2221111.contigs.RAST.CDS.3308, ERR2221111.contigs.RAST.CDS.4419, ERR2221111.contigs.RAST.CDS.1844, ERR2221111.contigs.RAST.CDS.1835, ERR2221111.contigs.RAST.CDS.5053, ERR2221111.contigs.RAST.CDS.2625, ERR2221111.contigs.RAST.CDS.303, ERR2221111.contigs.RAST.CDS.5077, ERR2221111.contigs.RAST.CDS.3650, ERR2221111.contigs.RAST.CDS.5012, ERR2221111.contigs.RAST.CDS.644, ERR2221111.contigs.RAST.CDS.3822